Thiamine diphosphate biosynthesis in Oryza glumipatula

Class: Cofactor biosynthesis. Proteins placed by automatic annotation (unreviewed entries).

Sub-pathway: 4-methyl-5-(2-phosphoethyl)-thiazole from 5-(2-hydroxyethyl)-4-methylthiazole
Step 1 of 1: hydroxyethylthiazole kinase (EC 2.7.1.50). Genes: OGLUM01G17570 (A0A0D9Y8G3)
  5-(2-hydroxyethyl)-4-methylthiazole + ATP = 4-methyl-5-(2-phosphooxyethyl)-thiazole + ADP + H(+) [RHEA:24212]

Sub-pathway: thiamine diphosphate from thiamine
Step 1 of 1: thiamine diphosphokinase (EC 2.7.6.2). Genes: OGLUM01G17260 (A0A0D9Y8B7), OGLUM05G14640 (A0A0D9ZY85)
  thiamine + ATP = thiamine diphosphate + AMP + H(+) [RHEA:11576]

Sub-pathway: thiamine phosphate from 4-amino-2-methyl-5-diphosphomethylpyrimidine and 4-methyl-5-(2-phosphoethyl)-thiazole
Step 1 of 1: thiamine phosphate synthase (EC 2.5.1.3); hydroxymethylpyrimidine kinase (EC 2.7.1.49). Genes: OGLUM12G06150 (A0A0E0BPZ7)
  4-methyl-5-(2-phosphooxyethyl)-thiazole + 4-amino-2-methyl-5-(diphosphooxymethyl)pyrimidine + H(+) = thiamine phosphate + diphosphate [RHEA:22328]
  2-(2-carboxy-4-methylthiazol-5-yl)ethyl phosphate + 4-amino-2-methyl-5-(diphosphooxymethyl)pyrimidine + 2 H(+) = thiamine phosphate + CO2 + diphosphate [RHEA:47848]
  2-[(2R,5Z)-2-carboxy-4-methylthiazol-5(2H)-ylidene]ethyl phosphate + 4-amino-2-methyl-5-(diphosphooxymethyl)pyrimidine + 2 H(+) = thiamine phosphate + CO2 + diphosphate [RHEA:47844]
  4-amino-5-hydroxymethyl-2-methylpyrimidine + ATP = 4-amino-2-methyl-5-(phosphooxymethyl)pyrimidine + ADP + H(+) [RHEA:23096]

Not placed at a step:
Other members. Genes: OGLUM01G47120 (A0A0D9YJL6)
